# Protein export - Geobacillus zalihae
KEGG pathway gza03060
Organism: Geobacillus zalihae (Prokaryotes > Bacteria > Bacilli > Geobacillus)
Derived from the reference map by orthology, which does not show that the pathway is active here.
Class: Genetic Information Processing > Folding, sorting and degradation

Genes
  secY (IC807_14230): preprotein translocase subunit SecY [K03076]
  secE (IC807_14055): preprotein translocase subunit SecE [K03073]
  secG (IC807_11355): preprotein translocase subunit SecG [K03075]
  secDF (IC807_09055): protein translocase subunit SecDF [K12257]
  yajC (IC807_09075): preprotein translocase subunit YajC [K03210]
  yidC (IC807_05270): membrane protein insertase YidC [K03217]
  yidC (IC807_13470): YidC family membrane integrase SpoIIIJ [K03217]
  secA (IC807_11635): preprotein translocase subunit SecA [K03070; EC 7.4.2.8]
  secA2 (IC807_11920): accessory Sec system translocase SecA2 [K03070; EC 7.4.2.8]
  ffh (IC807_01585): signal recognition particle protein [K03106; EC 3.6.5.4]
  ffs (IC807_13585): signal recognition particle sRNA large type [K01983]
  ftsY (IC807_01575): signal recognition particle-docking protein FtsY [K03110]
  IC807_03615: twin-arginine translocase TatA/TatE family subunit [K03116]
  tatA (IC807_14860): twin-arginine translocase TatA/TatE family subunit [K03116]
  tatC (IC807_14865): twin-arginine translocase subunit TatC [K03118]
  lepB (IC807_01620): signal peptidase I [K03100; EC 3.4.21.89]
  lepB (IC807_16950): signal peptidase I [K03100; EC 3.4.21.89]
  lspA (IC807_01350): signal peptidase II [K03101; EC 3.4.23.36]
